Tartrate degradation in Phyllobacterium endophyticum

Class: Carbohydrate acid metabolism. Proteins placed by automatic annotation (unreviewed entries).

Sub-pathway: 2-hydroxy-3-oxosuccinate from L-tartrate
Step 1 of 1: tartrate dehydrogenase (EC 1.1.1.93); tartrate decarboxylase (EC 4.1.1.73); D-malate dehydrogenase (decarboxylating) (EC 1.1.1.83). Genes: CU100_22325 (A0A2P7AMG0)
  (2R,3R)-tartrate + NAD(+) = 2-hydroxy-3-oxosuccinate + NADH + H(+) [RHEA:15209]
  (2R,3R)-tartrate + H(+) = (R)-glycerate + CO2 [RHEA:13317]
  (2R,3S)-tartrate + NAD(+) = 2-hydroxy-3-oxosuccinate + NADH + H(+) [RHEA:16457]
  tartrate + NAD(+) = 2-hydroxy-3-oxosuccinate + NADH + H(+) [RHEA:18853]
  (R)-malate + NAD(+) = pyruvate + CO2 + NADH [RHEA:18365]
Step 1 of 1: tartrate dehydrogenase (EC 1.1.1.93); tartrate decarboxylase (EC 4.1.1.73); D-malate dehydrogenase (decarboxylating) (EC 1.1.1.83). Genes: CU100_15570 (A0A2P7ARH1)
  (2R,3S)-tartrate + NAD(+) = 2-hydroxy-3-oxosuccinate + NADH + H(+) [RHEA:16457]
  (2R,3R)-tartrate + H(+) = (R)-glycerate + CO2 [RHEA:13317]
  (R)-malate + NAD(+) = pyruvate + CO2 + NADH [RHEA:18365]
  tartrate + NAD(+) = 2-hydroxy-3-oxosuccinate + NADH + H(+) [RHEA:18853]
  (2R,3R)-tartrate + NAD(+) = 2-hydroxy-3-oxosuccinate + NADH + H(+) [RHEA:15209]
Step 1 of 1: tartrate dehydrogenase (EC 1.1.1.93); D-malate dehydrogenase (decarboxylating) (EC 1.1.1.83); tartrate decarboxylase (EC 4.1.1.73). Genes: CU100_22320 (A0A2P7AMG2)
  (2R,3S)-tartrate + NAD(+) = 2-hydroxy-3-oxosuccinate + NADH + H(+) [RHEA:16457]
  (R)-malate + NAD(+) = pyruvate + CO2 + NADH [RHEA:18365]
  (2R,3R)-tartrate + NAD(+) = 2-hydroxy-3-oxosuccinate + NADH + H(+) [RHEA:15209]
  tartrate + NAD(+) = 2-hydroxy-3-oxosuccinate + NADH + H(+) [RHEA:18853]
  (2R,3R)-tartrate + H(+) = (R)-glycerate + CO2 [RHEA:13317]
